RNA processing > pre-mRNA splicing > U2-type-intron-specific major spliceosome > U1 small nuclear ribonucleoprotein particle (snRNP) > accessory protein activities > pre-mRNA-processing protein (PRP40C)
Aegilops tauschii, MapMan bin assignment (PLAZA 5.0)

Identifier: 16.2.1.1.5.5
Parent bin: RNA processing > pre-mRNA splicing > U2-type-intron-specific major spliceosome > U1 small nuclear ribonucleoprotein particle (snRNP) > accessory protein activities

Genes assigned to this bin (1):
- AET1Gv20412800
